Sec pathway in Macrococcus caseolyticus JCSC5402

Genome GCF_000010585.1 (Bacilli); 7 of 9 orthologous groups present.

- SecA, Preprotein translocase subunit SecA (COG0653): MCCL_RS02705 (WP_012656410.1, 842 aa)
- SecE, Preprotein translocase subunit SecE (COG0690): MCCL_RS10485 (WP_015912372.1, 59 aa)
- SecG, Protein translocase subunit SecG (COG1314): MCCL_RS02845 (WP_012656434.1, 77 aa)
- SecY, Preprotein translocase subunit SecY (COG0201): MCCL_RS01105 (WP_012656125.1, 429 aa)
- Srp, Signal recognition particle GTPase Srp/Ffh (COG0541): MCCL_RS04455 (WP_012656728.1, 450 aa)
- FtsY, Signal recognition particle GTPase FtsY (COG0552): MCCL_RS04445 (WP_012656726.1, 416 aa)
- YidC, Membrane protein insertase Oxa1/YidC/SpoIIIJ (COG0706): MCCL_RS09810 (WP_015912244.1, 286 aa)
Not found in this genome: SecB (COG1952), Oxa1 (COG1422)
